EMBL GEMs Mariniradius saccharolyticus AK6: Nucleotides and nucleic acids
Organism: Mariniradius saccharolyticus AK6
3 reactions and 2 genes.
The model file names no subsystems; reactions are grouped by the subsystem or pathway that their identifiers have in BiGG, VMH, KEGG or MetaCyc, so a group may be only a fragment of its pathway.

1. Deoxycytidine kinase, EC 2.7.1.145, 2.7.1.213, 2.7.1.74
   ATP + Deoxycytidine → ADP + DCMP + H+  (cytosol)
   Genes: WP_008630468.1

2. Phosphoribosylaminoimidazole synthetase, EC 6.3.3.1
   ATP + 2-(Formamido)-N1-(5-phospho-D-ribosyl)acetamidine → ADP + 5-amino-1-(5-phospho-D-ribosyl)imidazole + H+ + Phosphate  (cytosol)
   Genes: WP_008624709.1

3. Uricase, EC 1.7.3.3
   2 H2O + O2 + Urate → Allantoin + CO2 + Hydrogen peroxide  (cytosol)

Genes: WP_008630468.1, WP_008624709.1